Myo-inositol biosynthesis in Genlisea aurea

Class: Polyol metabolism. Proteins placed by automatic annotation (unreviewed entries).

Sub-pathway: myo-inositol from D-glucose 6-phosphate
Step 1 of 2: inositol-3-phosphate synthase (EC 5.5.1.4). Genes: M569_08413 (S8CHF2)
  D-glucose 6-phosphate = 1D-myo-inositol 3-phosphate [RHEA:10716]
Step 2 of 2: inositol-phosphate phosphatase (EC 3.1.3.25). Genes: M569_16124 (S8BWE5), M569_03612 (S8D1D1)
  a myo-inositol phosphate + H2O = myo-inositol + phosphate [RHEA:24056]
